CTP biosynthesis via salvage pathway in Luteitalea pratensis

Class: Pyrimidine metabolism. Proteins placed by automatic annotation (unreviewed entries).

Sub-pathway: CTP from cytidine
Step 1 of 3: uridine/cytidine kinase (EC 2.7.1.48). Genes: udk (LuPra_03155, A0A143PP79)
  uridine + ATP = UMP + ADP + H(+) [RHEA:16825]
  cytidine + ATP = CMP + ADP + H(+) [RHEA:24674]
